Coenzyme A biosynthesis in Marinigracilibium pacificum

Class: Cofactor biosynthesis. Proteins placed by automatic annotation (unreviewed entries).

Sub-pathway: CoA from (R)-pantothenate
Step 1 of 5: pantothenate kinase (EC 2.7.1.33). Genes: coaX (HH304_07155, A0A848IUJ4)
  (R)-pantothenate + ATP = (R)-4'-phosphopantothenate + ADP + H(+) [RHEA:16373]
Step 3 of 5: phosphopantothenoylcysteine decarboxylase (EC 4.1.1.36); phosphopantothenate--cysteine ligase (CTP) (EC 6.3.2.5). Genes: coaBC (HH304_17340, A0A848J347)
  N-[(R)-4-phosphopantothenoyl]-L-cysteine + H(+) = (R)-4'-phosphopantetheine + CO2 [RHEA:16793]
  (R)-4'-phosphopantothenate + L-cysteine + CTP = N-[(R)-4-phosphopantothenoyl]-L-cysteine + CMP + diphosphate + H(+) [RHEA:19397]
Step 4 of 5: pantetheine-phosphate adenylyltransferase (EC 2.7.7.3). Genes: coaD (HH304_19215, A0A848J5M4)
  (R)-4'-phosphopantetheine + ATP + H(+) = 3'-dephospho-CoA + diphosphate [RHEA:19801]
Step 5 of 5: dephospho-CoA kinase (EC 2.7.1.24). Genes: coaE (HH304_00500, A0A848IUI7)
  3'-dephospho-CoA + ATP = ADP + CoA + H(+) [RHEA:18245]
